Thymidylate biosynthesis in Pseudolysobacter antarcticus AQ6-296

Genome GCF_004168365.1 (Gammaproteobacteria); 4 of 7 orthologous groups present.

- Dcd, dCTP deaminase (COG0717; EC 3.5.4.13): ELE36_RS14200 (WP_129834387.1, 189 aa)
  dCTP + H2O + H(+) = dUTP + NH4(+)
- Dut, dUTP pyrophosphatase (dUTPase) (COG0756; EC 3.6.1.23): ELE36_RS01415 (WP_207215841.1, 159 aa)
  dUTP + H2O = dUMP + diphosphate + H(+)
- ThyA, Thymidylate synthase (COG0207; EC 2.1.1.45): ELE36_RS05670 (WP_129832154.1, 323 aa)
  dUMP + (6R)-5,10-methylene-5,6,7,8-tetrahydrofolate = 7,8-dihydrofolate + dTMP
- Tmk, Thymidylate kinase (COG0125; EC 2.7.4.9): ELE36_RS07595 (WP_242512386.1, 213 aa)
  dTMP + ATP = dTDP + ADP
Not found in this genome: NrdD (COG1328), Dut2 (COG4508), ThyX (COG1351)
